Organism: Malus domestica
Source: MapMan bin assignment (PLAZA 5.0)

E4 multiubiquitination enzyme (2):
MD09G1060800, MD17G1056200

Adaptor (1):
MD10G1082200

Deubiquinating protease (2):
MD00G1177400, MD13G1130400

Deglycosylating peptide:N-glycanase (1):
MD12G1238800

MapMan bin: Protein homeostasis > ubiquitin-proteasome system > membrane-associated protein degradation > ER-associated protein degradation (ERAD) > substrate processing
Identifier: 19.2.4.2.3
Parent bin: Protein homeostasis > ubiquitin-proteasome system > membrane-associated protein degradation > ER-associated protein degradation (ERAD)
Child terms with annotated genes: Protein homeostasis > ubiquitin-proteasome system > membrane-associated protein degradation > ER-associated protein degradation (ERAD) > substrate processing > E4 multiubiquitination enzyme (UFD2) (2); Protein homeostasis > ubiquitin-proteasome system > membrane-associated protein degradation > ER-associated protein degradation (ERAD) > substrate processing > ubiquitin-binding adaptor (UFD3) (1); Protein homeostasis > ubiquitin-proteasome system > membrane-associated protein degradation > ER-associated protein degradation (ERAD) > substrate processing > deubiquinating protease (OTU1) (2); Protein homeostasis > ubiquitin-proteasome system > membrane-associated protein degradation > ER-associated protein degradation (ERAD) > substrate processing > deglycosylating peptide:N-glycanase (PNG1) (1)
